# Protein biosynthesis > ribosome biogenesis > large ribosomal subunit (LSU) > LSU processome > pre-60S ribosomal subunit nuclear export > NOC export complexes > component NOC3

Organism: Manihot esculenta
Source: MapMan bin assignment (MapMan store resource 540)

Genes assigned to this bin (1):
- LOC110599861 (nucleolar complex protein 3 homolog)

Identifier: 17.1.2.2.2.1.3
Parent bin: Protein biosynthesis > ribosome biogenesis > large ribosomal subunit (LSU) > LSU processome > pre-60S ribosomal subunit nuclear export > NOC export complexes
